Caprolactam degradation in Anabaena variabilis (strain ATCC 29413 / PCC 7937)
Subsystem of Path2Models BMID000000140898, a genome-scale metabolic model of Anabaena variabilis (strain ATCC 29413 / PCC 7937). It holds 1 reaction and 1 gene.
The model assigns no subsystems; reactions are grouped by the KEGG pathway of their KEGG reaction, so a group may be only a fragment of its pathway. Arrows are two-way because the pipeline did not curate directions.

1. (S)-3-hydroxyacyl-CoA:NAD+ oxidoreductase, EC 1.1.1.157, 1.1.1.35
   H(+) + NADH(2-) + 3-oxoadipyl-CoA(5-) <-> 3-hydroxyadipyl-CoA + NAD(+)  (intracellular)
   Genes: MetaCyc_GCY3_1126_MONOMER